RNA processing > mRNA silencing > miRNA pathway > miRNA nuclear export factor (HASTY)
Amborella trichopoda, MapMan bin assignment (PLAZA 5.0)

Identifier: 16.9.2.5
Parent bin: RNA processing > mRNA silencing > miRNA pathway

Genes assigned to this bin (1):
- ATR0618G249
